Lipoprotein biosynthesis (signal peptide cleavage) in Nitrosomonas mobilis

Class: Protein modification. Proteins placed by automatic annotation (unreviewed entries).

Other members. Genes: lspA (NSMM_480040, A0A1G5SFX9)
